beta-Alanine metabolism - Brevibacterium aurantiacum
KEGG pathway blin00410
Organism: Brevibacterium aurantiacum (Prokaryotes > Bacteria > Actinomycetota > Brevibacterium)
Genes are placed on KEGG's reference pathway by orthology. The organism may not use every step.
Class: Metabolism > Metabolism of other amino acids

[Reactions]
- Propanoyl-CoA <=> Propenoyl-CoA. Propanoyl-CoA + Oxygen <=> Propenoyl-CoA + Hydrogen peroxide (R12356, EC 1.3.3.6). Catalysed by acyl-CoA oxidase: BLSMQ_2105.
- Propenoyl-CoA <=> 3-Hydroxypropionyl-CoA. 3-Hydroxypropionyl-CoA <=> Propenoyl-CoA + H2O (R03045, EC 4.2.1.17). Catalysed by enoyl-CoA hydratase: BLSMQ_1273; 3-hydroxyacyl-CoA dehydrogenase / enoyl-CoA hydratase / 3-hydroxybutyryl-CoA epimerase: BLSMQ_0970.
- beta-Alanine <=> 3-Oxopropanoate. beta-Alanine + 2-Oxoglutarate <=> 3-Oxopropanoate + L-Glutamate (R00908, EC 2.6.1.19, 2.6.1.55). Catalysed by 4-aminobutyrate aminotransferase / (S)-3-amino-2-methylpropionate transaminase / 5-aminovalerate transaminase: BLSMQ_3327; taurine---2-oxoglutarate transaminase: BLSMQ_0759, BLSMQ_3414.
- beta-Alanine => Pantothenate. ATP + (R)-Pantoate + beta-Alanine <=> AMP + Diphosphate + Pantothenate (R02473, EC 6.3.2.1). Catalysed by pantoate--beta-alanine ligase: BLSMQ_2991.
- 3-Ureidopropionate <=> beta-Alanine. 3-Ureidopropionate + H2O <=> beta-Alanine + CO2 + Ammonia (R00905, EC 3.5.1.6). Catalysed by beta-ureidopropionase / N-carbamoyl-L-amino-acid hydrolase: BLSMQ_0333, BLSMQ_0346, BLSMQ_2702, BLSMQ_3784.
- 3-Aminopropanal => beta-Alanine. 3-Aminopropanal + NAD+ + H2O <=> beta-Alanine + NADH + H+ (R00904, EC 1.2.1.3). Catalysed by aldehyde dehydrogenase (NAD+): BLSMQ_0684, BLSMQ_3246.
- 4-Aminobutyraldehyde => 4-Aminobutanoate. 4-Aminobutyraldehyde + NAD+ + H2O <=> 4-Aminobutanoate + NADH + H+ (R02549, EC 1.2.1.3). Catalysed by aldehyde dehydrogenase (NAD+): BLSMQ_0684, BLSMQ_3246.
- 1,3-Diaminopropane => 3-Aminopropanal. 1,3-Diaminopropane + Oxygen + H2O <=> 3-Aminopropanal + Ammonia + Hydrogen peroxide (R03139, EC 1.4.3.21). Catalysed by primary-amine oxidase: BLSMQ_0725.
